Integrated stress response (ISR) signaling pathway - Mycolicibacterium parafortuitum
KEGG pathway mpat04156
Organism: Mycolicibacterium parafortuitum (Prokaryotes > Bacteria > Actinomycetota > Mycolicibacterium)
The steps and any description are KEGG's general ones. This genome's genes are matched to them by orthology.
Only part of this genome's gene assignments is listed here.
Class: Cellular Processes > Cell growth and death

[Genes]
- dnaK_1 (MPNTM1_00755): molecular chaperone DnaK [K04043]
- groL2 (MPNTM1_00074): chaperonin GroEL [K04077; EC 5.6.1.7]
- groL1 (MPNTM1_00630): chaperonin GroEL [K04077; EC 5.6.1.7]
- htpG (MPNTM1_05400): molecular chaperone HtpG [K04079]
